Thymidylate biosynthesis in Syntrophobotulus glycolicus DSM 8271

Genome GCF_000190635.1 (Clostridia); 4 of 7 orthologous groups present.

- NrdD, Anaerobic ribonucleoside-triphosphate reductase (COG1328; EC 1.1.98.6): SGLY_RS13685 (WP_013625819.1, 707 aa)
  a ribonucleoside 5'-triphosphate + formate + H(+) = a 2'-deoxyribonucleoside 5'-triphosphate + CO2 + H2O
- Dut, dUTP pyrophosphatase (dUTPase) (COG0756; EC 3.6.1.23): SGLY_RS11260 (WP_013625395.1, 165 aa)
  dUTP + H2O = dUMP + diphosphate + H(+)
- ThyX, Thymidylate synthase, FAD-dependent (COG1351; EC 2.1.1.148): SGLY_RS02570 (WP_013623730.1, 205 aa)
  dUMP + (6R)-5,10-methylene-5,6,7,8-tetrahydrofolate + NADPH + H(+) = dTMP + (6S)-5,6,7,8-tetrahydrofolate + NADP(+)
- Tmk, Thymidylate kinase (COG0125; EC 2.7.4.9): SGLY_RS10400 (WP_013625247.1, 210 aa)
  dTMP + ATP = dTDP + ADP
Not found in this genome: Dcd (COG0717), Dut2 (COG4508), ThyA (COG0207)
